Organism: Mycobacterium heckeshornense. Proteins placed by automatic annotation (unreviewed entries).

Sub-pathway: 2-amino-4-hydroxy-6-hydroxymethyl-7,8-dihydropteridine diphosphate from 7,8-dihydroneopterin triphosphate
Step 3 of 4: dihydroneopterin aldolase (EC 4.1.2.25); 7,8-dihydroneopterin oxygenase (EC 1.13.11.81). Genes: folB (MHEC_03960, A0A2G8BF87)
  7,8-dihydroneopterin = 6-hydroxymethyl-7,8-dihydropterin + glycolaldehyde [RHEA:10540]
  7,8-dihydroneopterin + O2 = 7,8-dihydroxanthopterin + glycolaldehyde + formate + H(+) [RHEA:45332]
Step 4 of 4: 2-amino-4-hydroxy-6-hydroxymethyldihydropteridine diphosphokinase (EC 2.7.6.3). Genes: folK (MHEC_03970, A0A2G8BF88)
  6-hydroxymethyl-7,8-dihydropterin + ATP = (7,8-dihydropterin-6-yl)methyl diphosphate + AMP + H(+) [RHEA:11412]

Sub-pathway: 7,8-dihydrofolate from 2-amino-4-hydroxy-6-hydroxymethyl-7,8-dihydropteridine diphosphate and 4-aminobenzoate
Step 1 of 2: dihydropteroate synthase (EC 2.5.1.15). Genes: folP (MHEC_03950, A0A7R7TRS3)
  (7,8-dihydropterin-6-yl)methyl diphosphate + 4-aminobenzoate = 7,8-dihydropteroate + diphosphate [RHEA:19949]

Sub-pathway: 5,6,7,8-tetrahydrofolate from 7,8-dihydrofolate
Step 1 of 1: dihydrofolate reductase (EC 1.5.1.3). Genes: folA (MHEC_32640, A0A2G8B4A2)
  (6S)-5,6,7,8-tetrahydrofolate + NADP(+) = 7,8-dihydrofolate + NADPH + H(+) [RHEA:15009]

Pathway: tetrahydrofolate biosynthesis (cofactor biosynthesis) in Mycobacterium heckeshornense.
